Peptidoglycan biosynthesis in Pseudomonas kuykendallii

Class: Cell wall biogenesis. Proteins placed by automatic annotation (unreviewed entries).

Member: D-alanine--D-alanine ligase (EC 6.3.2.4). Genes: ddl (SAMN05216287_1713, A0A1H2WYY9)
  2 D-alanine + ATP = D-alanyl-D-alanine + ADP + phosphate + H(+) [RHEA:11224]
Member: UDP-N-acetylmuramate dehydrogenase (EC 1.3.1.98). Genes: murB (SAMN05216287_3867, A0A1H3EVH2)
  UDP-N-acetyl-alpha-D-muramate + NADP(+) = UDP-N-acetyl-3-O-(1-carboxyvinyl)-alpha-D-glucosamine + NADPH + H(+) [RHEA:12248]
Member: glutamate racemase (EC 5.1.1.3). Genes: murI (SAMN05216287_2652, A0A1H3ABU7)
  L-glutamate = D-glutamate [RHEA:12813]
Member: UDP-N-acetylmuramoyl-L-alanine--D-glutamate ligase (EC 6.3.2.9). Genes: murD (SAMN05216287_1709, A0A1H2WYC0)
  UDP-N-acetyl-alpha-D-muramoyl-L-alanine + D-glutamate + ATP = UDP-N-acetyl-alpha-D-muramoyl-L-alanyl-D-glutamate + ADP + phosphate + H(+) [RHEA:16429]
Member: UDP-N-acetylglucosamine 1-carboxyvinyltransferase (EC 2.5.1.7). Genes: murA (SAMN05216287_1674, A0A2W5EWZ9)
  phosphoenolpyruvate + UDP-N-acetyl-alpha-D-glucosamine = UDP-N-acetyl-3-O-(1-carboxyvinyl)-alpha-D-glucosamine + phosphate [RHEA:18681]
Member: UDP-N-acetylmuramate--L-alanine ligase (EC 6.3.2.8). Genes: murC (SAMN05216287_1712, A0A1H2WYF6)
  UDP-N-acetyl-alpha-D-muramate + L-alanine + ATP = UDP-N-acetyl-alpha-D-muramoyl-L-alanine + ADP + phosphate + H(+) [RHEA:23372]
Member: UDP-N-acetylmuramoyl-L-alanyl-D-glutamate--2,6-diaminopimelate ligase (EC 6.3.2.13). Genes: murE (SAMN05216287_1706, A0A1H2WY97)
  UDP-N-acetyl-alpha-D-muramoyl-L-alanyl-D-glutamate + meso-2,6-diaminopimelate + ATP = UDP-N-acetyl-alpha-D-muramoyl-L-alanyl-gamma-D-glutamyl-meso-2,6-diaminopimelate + ADP + phosphate + H(+) [RHEA:23676]
Member: peptidoglycan glycosyltransferase (EC 2.4.99.28). Genes: mtgA (SAMN05216287_0403, A0A1H2RM73), SAMN05216287_1099 (A0A1H2V3F8), SAMN05216287_1314 (A0A1H2VRP3), mrdB (SAMN05216287_1452, A0A1H2W6V5), ftsW (SAMN05216287_1710, A0A1H2WYP7), SAMN05216287_0008 (A0A2W5CU36)
  [GlcNAc-(1->4)-Mur2Ac(oyl-L-Ala-gamma-D-Glu-L-Lys-D-Ala-D-Ala)](n)-di-trans,octa-cis-undecaprenyl diphosphate + beta-D-GlcNAc-(1->4)-Mur2Ac(oyl-L-Ala-gamma-D-Glu-L-Lys-D-Ala-D-Ala)-di-trans,octa-cis-undecaprenyl diphosphate = [GlcNAc-(1->4)-Mur2Ac(oyl-L-Ala-gamma-D-Glu-L-Lys-D-Ala-D-Ala)](n+1)-di-trans,octa-cis-undecaprenyl diphosphate + di-trans,octa-cis-undecaprenyl diphosphate + H(+) [RHEA:23708]
Member: UDP-N-acetylmuramoyl-tripeptide--D-alanyl-D-alanine ligase (EC 6.3.2.10). Genes: murF (SAMN05216287_1707, A0A1H2WY45)
  D-alanyl-D-alanine + UDP-N-acetyl-alpha-D-muramoyl-L-alanyl-gamma-D-glutamyl-meso-2,6-diaminopimelate + ATP = UDP-N-acetyl-alpha-D-muramoyl-L-alanyl-gamma-D-glutamyl-meso-2,6-diaminopimeloyl-D-alanyl-D-alanine + ADP + phosphate + H(+) [RHEA:28374]
Member: phospho-N-acetylmuramoyl-pentapeptide-transferase (EC 2.7.8.13). Genes: mraY (SAMN05216287_1708, A0A1H2WZ86)
  UDP-N-acetyl-alpha-D-muramoyl-L-alanyl-gamma-D-glutamyl-meso-2,6-diaminopimeloyl-D-alanyl-D-alanine + di-trans,octa-cis-undecaprenyl phosphate = di-trans,octa-cis-undecaprenyl diphospho-N-acetyl-alpha-D-muramoyl-L-alanyl-D-glutamyl-meso-2,6-diaminopimeloyl-D-alanyl-D-alanine + UMP [RHEA:28386]
Member: undecaprenyldiphospho-muramoylpentapeptide beta-N-acetylglucosaminyltransferase (EC 2.4.1.227). Genes: murG (SAMN05216287_1711, A0A1H2WYC6)
  di-trans,octa-cis-undecaprenyl diphospho-N-acetyl-alpha-D-muramoyl-L-alanyl-D-glutamyl-meso-2,6-diaminopimeloyl-D-alanyl-D-alanine + UDP-N-acetyl-alpha-D-glucosamine = di-trans,octa-cis-undecaprenyl diphospho-[N-acetyl-alpha-D-glucosaminyl-(1->4)]-N-acetyl-alpha-D-muramoyl-L-alanyl-D-glutamyl-meso-2,6-diaminopimeloyl-D-alanyl-D-alanine + UDP + H(+) [RHEA:31227]
Other members. Genes: SAMN05216287_1455 (A0A1H2W6U5), mrdA (SAMN05216287_1451, A0A1H2W6Z9), murJ (SAMN05216287_1571, A0A1H2WJL7), SAMN05216287_2004 (A0A1H2XSI5), SAMN05216287_2546 (A0A1H3A1P2), SAMN05216287_3590 (A0A1H3DWG7), SAMN05216287_3888 (A0A2W5CXC3), ftsI (SAMN05216287_1705, A0A2W5F1P2)
